Valine, leucine, and isoleucine metabolism in Alkaliphilus transvaalensis ATCC 700919
Subsystem of AGORA2 Alkaliphilus transvaalensis ATCC 700919, a genome-scale metabolic model of Alkaliphilus transvaalensis ATCC 700919, version 2.01. It holds 19 reactions and 14 genes.

reaction | equation | compartment | EC | gene rule | PMID
2MEBCOADH: (S)-2-methylbutanoyl-CoA:enzyme N6-(dihydrolipoyl)lysine S-(2-methylbutanoyl)transferase | 2-methylbutanoyl-CoA(4-) + dihydrolipoamide <-> S-(2-Methylbutanoyl)-dihydrolipoamide + CoA | cytosol | 2.3.1.168 | - | -
3MEBCOADH: 3-methylbutanoyl-CoA:enzyme N6-(dihydrolipoyl)lysine | dihydrolipoamide + Isovaleryl-CoA <-> S-(2-Methylbutanoyl)-dihydrolipoamide + CoA | cytosol | 2.3.1.168 | - | -
LPAMMBT2 | 2-Methyl-1-hydroxybutyl-TPP + lipoamide <-> S-(2-Methylbutanoyl)-dihydrolipoamide + Thiamine diphosphate | cytosol | 1.2.4.4 | T335_RS0113560 and unknown gene | -
3MOBDC2: Branched-chain alpha-keto acid dehydrogenase, E1 component, beta subunit (EC 1.2.4.4) | 3-methyl-2-oxobutanoate + H+ + Thiamine diphosphate -> 2-Methyl-1-hydroxypropyl-TPP + CO2 | cytosol | 1.2.4.4 | T335_RS0113560 and unknown gene | -
LPAMMPT | 2-Methyl-1-hydroxypropyl-TPP + lipoamide <-> S-(2-Methylpropanoyl)-dihydrolipoamide + Thiamine diphosphate | cytosol | 1.2.4.4 | unknown gene and T335_RS0113560 | -
3MOPDC2: 3 methyl 2 oxopentanoate decarboxylase | 3-methyl-2-oxopentanoate + H+ + Thiamine diphosphate -> 2-Methyl-1-hydroxybutyl-TPP + CO2 | cytosol | 1.2.4.4 | unknown gene and T335_RS0113560 | -
4MOPDC2: 4-methyl-2-oxopentanoate decarboxylase | 4-methyl-2-oxopentanoate + H+ + Thiamine diphosphate -> 3-Methyl-1-hydroxybutyl-TPP + CO2 | cytosol | 1.2.4.4 | T335_RS0113560 and unknown gene | -
LPAMMBT | 3-Methyl-1-hydroxybutyl-TPP + lipoamide <-> S-(3-Methylbutanoyl)-dihydrolipoamide + Thiamine diphosphate | cytosol | 1.2.4.4 | T335_RS0113560 and unknown gene | -
ACLS_a: pyruvatethiamin diphosphate acetaldehydetransferase | H+ + Pyruvate + Thiamine diphosphate -> CO2 + Hydroxy ethyl Thiamin diphosphate | cytosol | 2.2.1.6 | T335_RS0113555 and unknown gene | -
LPAMS: Lipoamide synthase | S-Acetyldihydrolipoamide + Thiamine diphosphate -> Hydroxy ethyl Thiamin diphosphate + lipoamide | cytosol | 1.2.4.1 | T335_RS0113555 and unknown gene | -
ACOAD20: (S)-2-methylbutanoyl-CoA:oxygen 2,3-oxidoreductase | 2 2-methylbutanoyl-CoA(4-) + O2 -> 2 2-methylcrotonoyl-CoA(4-) + 2 H2O | cytosol | 1.3.8.1 | T335_RS21870 or T335_RS0107525 | -
ACOADH2: acyl-CoA dehydrogenase (Isobutiryl-CoA) | 2 isobutyryl-CoA(4-) + O2 -> 2 2-Methylprop-2-enoyl-CoA + 2 H2O | cytosol | 1.3.8.1 | T335_RS0107525 or T335_RS21870 | -
ILETA: Isoleucine Transaminase | 2-Oxoglutarate + L-isoleucine <-> 3-methyl-2-oxopentanoate + L-glutamate | cytosol | 2.6.1.42 | T335_RS0116555 or T335_RS0119330 | -
LEUTA: Leucine Transaminase | 2-Oxoglutarate + L-leucine <-> 4-methyl-2-oxopentanoate + L-glutamate | cytosol | 2.6.1.42, 2.6.1.6, 2.6.1.67 | T335_RS0119330 or T335_RS0116555 | -
VALTA: Valine Transaminase | 2-Oxoglutarate + L-valine <-> 3-methyl-2-oxobutanoate + L-glutamate | cytosol | 2.6.1.42, 2.6.1.6 | T335_RS0119330 or T335_RS0116555 | -
IPPMIa: 3-isopropylmalate dehydratase | 3-Carboxy-2-hydroxy-4-methylpentanoate <-> 2-Isopropylmaleate + H2O | cytosol | 4.2.1.33 | T335_RS0105570 or T335_RS0105565 or (T335_RS0105565 and T335_RS0105570) | -
IPPMIb: 2-isopropylmalate hydratase | 2-Isopropylmaleate + H2O <-> 3-Carboxy-3-hydroxy-4-methylpentanoate | cytosol | 4.2.1.33 | T335_RS0105570 or T335_RS0105565 or (T335_RS0105570 and T335_RS0105565) | -
MACCOAT: 2-Methylacetyl-CoA thiolase | 2-methylacetoacetyl-CoA(4-) + CoA -> Acetyl-CoA + Propanoyl-CoA | cytosol | 2.3.1.16 | T335_RS0107495 or T335_RS0108615 | -
OCOAT1r: 3-oxoacid CoA-transferase (Succinyl-CoA: acetoacetate) | Acetoacetate + Succinyl-CoA <-> Acetoacetyl-CoA + Succinate | cytosol | 2.8.3.5 | (T335_RS0108620 or T335_RS0108425) and (T335_RS0108430 or T335_RS0108625) | -

Genes: T335_RS0113560, T335_RS0113555, T335_RS21870, T335_RS0107525, T335_RS0116555, T335_RS0119330, T335_RS0105570, T335_RS0105565, T335_RS0107495, T335_RS0108615, T335_RS0108620, T335_RS0108425, T335_RS0108430, T335_RS0108625